Protoporphyrin-IX biosynthesis in Ignicoccus hospitalis KIN4/I

Class: Porphyrin-containing compound metabolism. Proteins placed by automatic annotation (unreviewed entries).

Sub-pathway: coproporphyrinogen-III from 5-aminolevulinate
Step 1 of 4: porphobilinogen synthase (EC 4.2.1.24). Genes: Igni_0324 (A8A9A5)
  2 5-aminolevulinate = porphobilinogen + 2 H2O + H(+) [RHEA:24064]
